Pathway: Valine, leucine and isoleucine biosynthesis - Francisella frigiditurris
KEGG pathway frc00290
Organism: Francisella frigiditurris (Prokaryotes > Bacteria > other Gammaproteobacteria > Francisella)
The steps and any description are KEGG's general ones. This genome's genes are matched to them by orthology.
Class: Metabolism > Amino acid metabolism

## Valine/isoleucine biosynthesis, pyruvate => valine / 2-oxobutanoate => isoleucine (module M00019, complete in this genome)
1) Pyruvate => (S)-2-Acetolactate. (S)-2-Acetolactate + CO2 <=> 2 Pyruvate (R00226, EC 2.2.1.6). Catalysed by acetolactate synthase I/II/III large subunit: ilvB (KX01_562); acetolactate synthase I/III small subunit: KX01_563.
2) (S)-2-Acetolactate <=> 3-Hydroxy-3-methyl-2-oxobutanoic acid (R05071, EC 1.1.1.86). Catalysed by ketol-acid reductoisomerase: ilvC (KX01_442).
3) 3-Hydroxy-3-methyl-2-oxobutanoic acid <=> (R)-2,3-Dihydroxy-3-methylbutanoate. (R)-2,3-Dihydroxy-3-methylbutanoate + NADP+ <=> 3-Hydroxy-3-methyl-2-oxobutanoic acid + NADPH + H+ (R04440, EC 1.1.1.86). Catalysed by ketol-acid reductoisomerase: ilvC.
- Alternative to steps 2-3: (S)-2-Acetolactate => (R)-2,3-Dihydroxy-3-methylbutanoate. (R)-2,3-Dihydroxy-3-methylbutanoate + NADP+ <=> (S)-2-Acetolactate + NADPH + H+ (R04439, EC 1.1.1.86). Catalysed by ketol-acid reductoisomerase: ilvC.
4) (R)-2,3-Dihydroxy-3-methylbutanoate => 3-Methyl-2-oxobutanoic acid. (R)-2,3-Dihydroxy-3-methylbutanoate <=> 3-Methyl-2-oxobutanoic acid + H2O (R04441, EC 4.2.1.9). Catalysed by dihydroxy-acid dehydratase: ilvD (KX01_561).
5) 3-Methyl-2-oxobutanoic acid => L-Valine. L-Valine + 2-Oxoglutarate <=> 3-Methyl-2-oxobutanoic acid + L-Glutamate (R01214, EC 2.6.1.42). Catalysed by branched-chain amino acid aminotransferase: ilvE (KX01_957).
6) New starting compound: 2-Oxobutanoate => (S)-2-Aceto-2-hydroxybutanoate. Pyruvate + 2-Oxobutanoate <=> (S)-2-Aceto-2-hydroxybutanoate + CO2 (R08648, EC 2.2.1.6). Catalysed by acetolactate synthase I/II/III large subunit: ilvB; acetolactate synthase I/III small subunit: KX01_563.
7) (S)-2-Aceto-2-hydroxybutanoate <=> (R)-3-Hydroxy-3-methyl-2-oxopentanoate (R05069, EC 1.1.1.86). Catalysed by ketol-acid reductoisomerase: ilvC.
8) (R)-3-Hydroxy-3-methyl-2-oxopentanoate <=> (R)-2,3-Dihydroxy-3-methylpentanoate. (R)-2,3-Dihydroxy-3-methylpentanoate + NADP+ <=> (R)-3-Hydroxy-3-methyl-2-oxopentanoate + NADPH + H+ (R05068, EC 1.1.1.86). Catalysed by ketol-acid reductoisomerase: ilvC.
9) (R)-2,3-Dihydroxy-3-methylpentanoate => (S)-3-Methyl-2-oxopentanoic acid. (R)-2,3-Dihydroxy-3-methylpentanoate <=> (S)-3-Methyl-2-oxopentanoic acid + H2O (R05070, EC 4.2.1.9). Catalysed by dihydroxy-acid dehydratase: ilvD.
10) (S)-3-Methyl-2-oxopentanoic acid => L-Isoleucine. L-Isoleucine + 2-Oxoglutarate <=> (S)-3-Methyl-2-oxopentanoic acid + L-Glutamate (R02199, EC 2.6.1.42). Catalysed by branched-chain amino acid aminotransferase: ilvE.

## Leucine biosynthesis, 2-oxoisovalerate => 2-oxoisocaproate (module M00432, complete in this genome)
1) 3-Methyl-2-oxobutanoic acid + Acetyl-CoA => alpha-Isopropylmalate. alpha-Isopropylmalate + CoA <=> Acetyl-CoA + 3-Methyl-2-oxobutanoic acid + H2O (R01213, EC 2.3.3.13). Catalysed by 2-isopropylmalate synthase: KX01_956.
2) alpha-Isopropylmalate <=> (2R,3S)-3-Isopropylmalate. alpha-Isopropylmalate <=> 2-Isopropylmaleate + H2O (R03968, EC 4.2.1.33). Catalysed by 3-isopropylmalate/(R)-2-methylmalate dehydratase large subunit: leuC (KX01_955); 3-isopropylmalate/(R)-2-methylmalate dehydratase small subunit: leuD (KX01_954). Then: (2R,3S)-3-Isopropylmalate <=> 2-Isopropylmaleate + H2O (R04001, EC 4.2.1.33). Catalysed by 3-isopropylmalate/(R)-2-methylmalate dehydratase large subunit: leuC; 3-isopropylmalate/(R)-2-methylmalate dehydratase small subunit: leuD.
3) (2R,3S)-3-Isopropylmalate => 4-Methyl-2-oxopentanoate. (2R,3S)-3-Isopropylmalate + NAD+ <=> (2S)-2-Isopropyl-3-oxosuccinate + NADH + H+ (R04426, EC 1.1.1.85). Catalysed by 3-isopropylmalate dehydrogenase: leuB (KX01_953). Then: 4-Methyl-2-oxopentanoate + CO2 <=> (2S)-2-Isopropyl-3-oxosuccinate (R01652). Non-enzymatic.

## Isoleucine biosynthesis, pyruvate => 2-oxobutanoate (module M00535, partly present)
1) Pyruvate => (R)-2-Methylmalate. Reaction R07399. No gene is listed for this step.
2) (R)-2-Methylmalate => 2-Methylmaleate. (R)-2-Methylmalate <=> 2-Methylmaleate + H2O (R03896, EC 4.2.1.35). Catalysed by 3-isopropylmalate/(R)-2-methylmalate dehydratase large subunit: leuC; 3-isopropylmalate/(R)-2-methylmalate dehydratase small subunit: leuD.
3) 2-Methylmaleate => D-erythro-3-Methylmalate. 2-Methylmaleate + H2O <=> D-erythro-3-Methylmalate (R03898, EC 4.2.1.35). Catalysed by 3-isopropylmalate/(R)-2-methylmalate dehydratase large subunit: leuC; 3-isopropylmalate/(R)-2-methylmalate dehydratase small subunit: leuD.
4) D-erythro-3-Methylmalate => 2-Oxobutanoate. 2-Oxobutanoate + CO2 + NADH + H+ <=> D-erythro-3-Methylmalate + NAD+ (R00994, EC 1.1.1.85). Catalysed by 3-isopropylmalate dehydrogenase: leuB.

## Further reactions
- L-Leucine <=> 4-Methyl-2-oxopentanoate. L-Leucine + 2-Oxoglutarate <=> 4-Methyl-2-oxopentanoate + L-Glutamate (R01090, EC 2.6.1.42). Catalysed by branched-chain amino acid aminotransferase: ilvE.

## Modules complete in this genome
- Valine/isoleucine biosynthesis, pyruvate => valine / 2-oxobutanoate => isoleucine (M00019)
- Leucine biosynthesis, 2-oxoisovalerate => 2-oxoisocaproate (M00432)
